# Coenzyme metabolism > thiamine pyrophosphate biosynthesis > hydroxymethylpyrimidine diphosphate biosynthesis > hydroxymethylpyrimidine phosphate synthase (ThiC)

Organism: Phyllostachys edulis
Source: MapMan bin assignment (PLAZA 5.0)

Genes assigned to this bin (1):
- PH02Gene15696

Identifier: 7.2.1.1
Parent bin: Coenzyme metabolism > thiamine pyrophosphate biosynthesis > hydroxymethylpyrimidine diphosphate biosynthesis
